One subsystem of AGORA2 Bacteroides cellulosilyticus ERR2221326, a genome-scale metabolic model of Bacteroides cellulosilyticus ERR2221326, version 2.01: 3 reactions and 10 genes.

reaction | equation | compartment | EC | gene rule | PMID
Acetyl Coenzyme A Carboxylase | Acetyl-CoA + ATP + Bicarbonate -> ADP + H+ + Malonyl-CoA + phosphate | cytosol | 6.4.1.2 | ERR2221326.contigs.RAST.CDS.1982 | -
Malonyl Coenzyme A-Acp Transacylase | acyl carrier protein + Malonyl-CoA <-> CoA + Malonyl-[acyl-carrier protein] | cytosol | 2.3.1.85 | ERR2221326.contigs.RAST.CDS.4657 | -
Acetyl Coenzyme A Acp Transacylase | acyl carrier protein + Acetyl-CoA <-> Acetyl-ACP + CoA | cytosol | 2.3.1.38 | (ERR2221326.contigs.RAST.CDS.4085 or ERR2221326.contigs.RAST.CDS.5059 or ERR2221326.contigs.RAST.CDS.4087) and (ERR2221326.contigs.RAST.CDS.2606 or ERR2221326.contigs.RAST.CDS.3099 or ERR2221326.contigs.RAST.CDS.2754 or ERR2221326.contigs.RAST.CDS.5684 or ERR2221326.contigs.RAST.CDS.3110) | -

Genes: ERR2221326.contigs.RAST.CDS.1982, ERR2221326.contigs.RAST.CDS.4085, ERR2221326.contigs.RAST.CDS.5059, ERR2221326.contigs.RAST.CDS.4087, ERR2221326.contigs.RAST.CDS.2606, ERR2221326.contigs.RAST.CDS.3099, ERR2221326.contigs.RAST.CDS.2754, ERR2221326.contigs.RAST.CDS.5684, ERR2221326.contigs.RAST.CDS.3110, ERR2221326.contigs.RAST.CDS.4657

Subsystem: Fatty acid oxidation